One subsystem of Gut microbiome atlas model msp_0822, a genome-scale metabolic model of unclassified Oscillospiraceae (metagenomic species pangenome msp_0822): 34 reactions.
The model file names no subsystems; reactions are grouped by the subsystem or pathway that their identifiers have in BiGG, VMH, KEGG or MetaCyc, so a group may be only a fragment of its pathway.

1. ATP:CMP phosphotransferase, EC 2.7.4.14
   ATP + CMP ⇌ ADP + CDP  (cytosol)

2. ATP:cytidine 5'-phosphotransferase, EC 2.7.1.48
   ATP + Cytidine → ADP + CMP  (cytosol)

3. UTP:cytidine 5'-phosphotransferase, EC 2.7.1.48
   UTP + Cytidine → UDP + CMP  (cytosol)

4. GTP:cytidine 5'-phosphotransferase, EC 2.7.1.48
   GTP + Cytidine → GDP + CMP  (cytosol)

5. UTP:ammonia ligase(ADP-forming), EC 6.3.4.2
   ATP + NH3 + UTP ⇌ ADP + Phosphate + CTP + 2 H+  (cytosol)

6. UTP:ammonia ligase(ADP-forming), EC 6.3.4.2
   H2O + ATP + L-Glutamine + UTP → ADP + Phosphate + L-Glutamate + CTP + 2 H+  (cytosol)

7. Carbon-dioxide:L-glutamine amido-ligase (ADP-forming,, EC 6.3.5.5
   H2O + 2 ATP + L-Glutamine + H2CO3 → 2 ADP + Phosphate + L-Glutamate + H+ + Carbamoylphosphate  (cytosol)

8. ITP:cytidine 5'-phosphotransferase, EC 2.7.1.48
   ITP + Cytidine → CMP + IDP  (cytosol)

9. Orotidine-5'-phosphate:pyrophosphate phosphoribosyltransferase, EC 2.4.2.10
   PRPP + Orotate → PPi + Orotidylic acid  (cytosol)

10. Orotidine-5'-phosphate carboxy-lyase, EC 4.1.1.23
   H+ + Orotidylic acid ⇌ CO2 + UMP  (cytosol)

11. ATP:nucleoside-phosphate phosphotransferase, EC 2.7.4.4, 2.7.4.14, 2.7.4.22, 2.7.4.-
   ATP + UMP ⇌ ADP + UDP  (cytosol)

12. Cytidine aminohydrolase, EC 3.5.4.5
   H2O + H+ + Cytidine → NH3 + Uridine  (cytosol)

13. ATP:uridine 5'-phosphotransferase, EC 2.7.1.48
   ATP + Uridine → ADP + UMP  (cytosol)

14. UTP:uridine 5'-phosphotransferase, EC 2.7.1.48
   UTP + Uridine → UDP + UMP  (cytosol)

15. GTP:uridine 5'-phosphotransferase, EC 2.7.1.48
   GTP + Uridine → GDP + UMP  (cytosol)

16. ITP:uridine 5'-phosphotransferase, EC 2.7.1.48
   ITP + Uridine → IDP + UMP  (cytosol)

17. Uridine:orthophosphate ribosyltransferase, EC 2.4.2.2, 2.4.2.3
   Phosphate + H+ + Uridine ⇌ Uracil + Ribose 1-phosphate  (cytosol)

18. UMP:pyrophosphate phosphoribosyltransferase, EC 2.4.2.9
   Uracil + PRPP → PPi + UMP  (cytosol)

19. deoxyuridine:orthophosphate 2-deoxy-D-ribosyltransferase, EC 2.4.2.1, 2.4.2.4, 2.4.2.23, 2.4.2.2
   Phosphate + H+ + Deoxyuridine ⇌ Uracil + deoxyribose-1-phosphate  (cytosol)

20. dGTP:uridine 5'-phosphotransferase, EC 2.7.1.48
   dGTP + Uridine → UMP + dGDP  (cytosol)

21. dUTP:uridine 5'-phosphotransferase, EC 2.7.1.48
   Uridine + dUTP → UMP + dUDP  (cytosol)

22. ATP:dTMP phosphotransferase, EC 2.7.4.4, 2.7.4.9
   ATP + dUMP ⇌ ADP + dUDP  (cytosol)

23. (S)-Dihydroorotate amidohydrolase, EC 3.5.2.3
   H2O + S-Dihydroorotate ⇌ H+ + N-Carbamoyl-L-aspartate  (cytosol)

24. dGTP:cytidine 5'-phosphotransferase, EC 2.7.1.48
   dGTP + Cytidine → CMP + dGDP  (cytosol)

25. ATP:dTMP phosphotransferase, EC 2.7.4.12, 2.7.4.9
   ATP + dTMP ⇌ ADP + dTDP  (cytosol)

26. 5,6-Dihydrouracil amidohydrolase, EC 3.5.2.2
   H2O + Hydrouracil → H+ + 3-Ureidopropanoate  (cytosol)

27. Deoxycytidine aminohydrolase, EC 3.5.4.14, 3.5.4.5
   H2O + H+ + Deoxycytidine → NH3 + Deoxyuridine  (cytosol)

28. ATP:deoxyuridine 5'-phosphotransferase, EC 2.7.1.21
   ATP + Deoxyuridine → ADP + dUMP  (cytosol)

29. 5'-nucleotidase (dUMP), EC 3.1.3.5, 3.1.3.5
   H2O + dUMP → Phosphate + H+ + Deoxyuridine  (cytosol)

30. 5,6-Dihydrothymine amidohydrolase, EC 3.5.2.2
   H2O + Dihydrothymine → H+ + 3-Ureidoisobutyrate  (cytosol)

31. ATP:pseudouridine 5'-phosphotransferase, EC 2.7.1.83
   ATP + Pseudouridine → ADP + Pseudouridine 5'-phosphate  (cytosol)

32. Ribonucleotide reductase: UTP, EC 1.17.4.2
   UTP + trdrd → H2O + dUTP + trdox  (cytosol)

33. dUTP nucleotidohydrolase, EC 3.6.1.19, 3.6.1.23
   H2O + dUTP → PPi + dUMP  (cytosol)

34. dUTP:cytidine 5'-phosphotransferase, EC 2.7.1.48
   dUTP + Cytidine → CMP + dUDP  (cytosol)

Subsystem: Pyrimidine metabolism